AGORA2 Collinsella aerofaciens ERR1022300: Histidine metabolism
Organism: Collinsella aerofaciens ERR1022300
11 reactions and 12 genes.

reaction | equation | compartment | EC | gene rule | PMID
ATPPRT: ATP phosphoribosyltransferase | ATP + 5-Phospho-alpha-D-ribose 1-diphosphate → Diphosphate + 1-(5-Phosphoribosyl)-ATP | cytosol | 2.4.2.17 | ERR1022300.contigs.RAST.CDS.362 or (unknown gene and ERR1022300.contigs.RAST.CDS.362) | -
PRATPP: phosphoribosyl-ATP pyrophosphatase | H2O + 1-(5-Phosphoribosyl)-ATP → H+ + Diphosphate + 1-(5-Phosphoribosyl)-AMP | cytosol | 3.6.1.31 | ERR1022300.contigs.RAST.CDS.354 and ERR1022300.contigs.RAST.CDS.355 | -
PRAMPC: phosphoribosyl-AMP cyclohydrolase | H2O + 1-(5-Phosphoribosyl)-AMP → 1-(5-Phosphoribosyl)-5-[(5-phosphoribosylamino)methylideneamino]imidazole-4-carboxamide | cytosol | 3.5.4.19 | ERR1022300.contigs.RAST.CDS.354 and ERR1022300.contigs.RAST.CDS.355 | -
PRMICI: 1-(5-phosphoribosyl)-5-[(5-phosphoribosylamino)methylideneamino)imidazole-4-carboxamide isomerase | 1-(5-Phosphoribosyl)-5-[(5-phosphoribosylamino)methylideneamino]imidazole-4-carboxamide ⇌ 5-[(5-phospho-1-deoxyribulos-1-ylamino)methylideneamino]-1-(5-phosphoribosyl)imidazole-4-carboxamide | cytosol | 5.3.1.16 | ERR1022300.contigs.RAST.CDS.357 | -
IG3PS: Imidazole-glycerol-3-phosphate synthase | L-glutamine + 5-[(5-phospho-1-deoxyribulos-1-ylamino)methylideneamino]-1-(5-phosphoribosyl)imidazole-4-carboxamide → 5-Amino-1-(5-Phospho-D-ribosyl)imidazole-4-carboxamide + D-erythro-1-(Imidazol-4-yl)glycerol 3-phosphate + L-glutamate + H+ | cytosol | 2.4.2.- | ERR1022300.contigs.RAST.CDS.356 and ERR1022300.contigs.RAST.CDS.358 | -
IGPDH: imidazoleglycerol-phosphate dehydratase | D-erythro-1-(Imidazol-4-yl)glycerol 3-phosphate → H2O + 3-(Imidazol-4-yl)-2-oxopropyl phosphate | cytosol | 4.2.1.19 | ERR1022300.contigs.RAST.CDS.359 | -
HSTPTr: Histidinol-phosphate aminotransferase (EC 2.6.1.9) | 2-Oxoglutarate + L-Histidinol phosphate ⇌ L-glutamate + 3-(Imidazol-4-yl)-2-oxopropyl phosphate | cytosol | 2.6.1.9 | unknown gene and ERR1022300.contigs.RAST.CDS.360 | -
HISTP: histidinol-phosphatase | H2O + L-Histidinol phosphate → L-Histidinol + phosphate | cytosol | 3.1.3.15 | ERR1022300.contigs.RAST.CDS.353 | -
HISTDOX: L-histidinol:NAD+ oxidoreductase | L-Histidinol + NAD+ ⇌ H+ + L-Histidinal + NADH | cytosol | - | ERR1022300.contigs.RAST.CDS.361 | -
HISTLOX: L-histidinal:NAD+ oxidoreductase | H2O + L-Histidinal + NAD+ → 2 H+ + L-histidine + NADH | cytosol | - | ERR1022300.contigs.RAST.CDS.361 | -
IMACTD: Imidazole Acetaldeyde Dehydrogenase | H2O + imidazole-4-acetaldehyde + NAD+ → 2 H+ + imidazol-4-ylacetate + NADH | cytosol | 1.2.1.3 | ERR1022300.contigs.RAST.CDS.53 or ERR1022300.contigs.RAST.CDS.543 | -